Pathway: Ascorbate and aldarate metabolism - Schlesneria sphaerica
KEGG pathway sspe00053
Organism: Schlesneria sphaerica (Prokaryotes > Bacteria > Planctomycetota > Schlesneria)
Projected from a reference pathway through KEGG orthologs, so not all of it need apply to this organism.
Only part of this genome's gene assignments is listed here.
Class: Metabolism > Carbohydrate metabolism

## Reactions
* L-Xylulose 5-phosphate => L-Ribulose 5-phosphate. L-Ribulose 5-phosphate <=> L-Xylulose 5-phosphate (R03244, EC 5.1.3.22). Catalysed by L-ribulose-5-phosphate 3-epimerase: ACGY09_14010.
* D-Glucuronolactone <=> D-Glucarate. D-Glucuronolactone + NAD+ + 2 H2O <=> D-Glucarate + NADH + H+ (R02957, EC 1.2.1.3). Catalysed by aldehyde dehydrogenase (NAD+): ACGY09_07395, ACGY09_16590, ACGY09_20780.
* 2,5-Dioxopentanoate <=> 2-Oxoglutarate. 2,5-Dioxopentanoate + NADP+ + H2O <=> 2-Oxoglutarate + NADPH + H+ (R00264, EC 1.2.1.3). Catalysed by aldehyde dehydrogenase (NAD+): ACGY09_07395, ACGY09_16590, ACGY09_20780.
